Organism: Gallus gallus

Ligands in cell-cell communication lists:
FGF10: listed by ConnectomeDB2025; inferred from the human pair; PMID 19920134
FGF2 (Fibroblast growth factor 2): listed by ConnectomeDB2025; inferred from the human pair; PMID 11418238
FGF22: listed by ConnectomeDB2025; inferred from the human pair; PMID 19920134
FGF3 (Fibroblast growth factor 3): listed by ConnectomeDB2025; inferred from the human pair; PMID 19920134
FGF4 (Fibroblast growth factor 4): listed by ConnectomeDB2025; inferred from the human pair; PMID 19920134
FGF8 (Fibroblast growth factor 8): listed by ConnectomeDB2025; inferred from the human pair; PMID 19920134

Receptor: FGFRL1
Protein name: Fibroblast growth factor receptor-like 1